UMP biosynthesis via de novo pathway in Candidatus Gullanella endobia

Class: Pyrimidine metabolism. Proteins placed by automatic annotation (unreviewed entries).

Sub-pathway: (S)-dihydroorotate from bicarbonate
Step 1 of 3: carbamoyl-phosphate synthase (glutamine-hydrolyzing) (EC 6.3.5.5); glutaminase (EC 3.5.1.2). Genes: carA (FVIR_GE00231, A0A143WTB4)
  hydrogencarbonate + L-glutamine + 2 ATP + H2O = carbamoyl phosphate + L-glutamate + 2 ADP + phosphate + 2 H(+) [RHEA:18633]
  L-glutamine + H2O = L-glutamate + NH4(+) [RHEA:15889]
Step 1 of 3: carbamoyl-phosphate synthase (glutamine-hydrolyzing) (EC 6.3.5.5); carbamoyl-phosphate synthase (ammonia) (EC 6.3.4.16). Genes: carB (FVIR_GE00230, A0A143WQN8)
  hydrogencarbonate + L-glutamine + 2 ATP + H2O = carbamoyl phosphate + L-glutamate + 2 ADP + phosphate + 2 H(+) [RHEA:18633]
  hydrogencarbonate + NH4(+) + 2 ATP = carbamoyl phosphate + 2 ADP + phosphate + 2 H(+) [RHEA:18029]
